Selenocysteinyl-tRNA(Sec) biosynthesis in Cyclopterus lumpus

Class: Aminoacyl-tRNA biosynthesis. Proteins placed by automatic annotation (unreviewed entries).

Sub-pathway: selenocysteinyl-tRNA(Sec) from L-seryl-tRNA(Sec) (archaeal/eukaryal route)
Step 2 of 2: O-phospho-L-seryl-tRNA(Sec):L-selenocysteinyl-tRNA synthase (EC 2.9.1.2). Genes: sepsecs (A0A8C2XRP3)
  O-phospho-L-seryl-tRNA(Sec) + selenophosphate + H2O = L-selenocysteinyl-tRNA(Sec) + 2 phosphate [RHEA:25041]
